DUMP biosynthesis in Oecophyllibacter saccharovorans

Class: Pyrimidine metabolism. Proteins placed by automatic annotation (unreviewed entries).

Sub-pathway: dUMP from dCTP (dUTP route)
Step 1 of 2: dCTP deaminase (EC 3.5.4.13). Genes: dcd (E3202_03970, A0A506USJ4)
  dCTP + H2O + H(+) = dUTP + NH4(+) [RHEA:22680]
Step 2 of 2: dUTP diphosphatase (EC 3.6.1.23). Genes: dut (E3202_01390, A0A506UQM6)
  dUTP + H2O = dUMP + diphosphate + H(+) [RHEA:10248]
